One subsystem of Gut microbiome atlas model msp_1679, a genome-scale metabolic model of unclassified Niameybacter (metagenomic species pangenome msp_1679): 56 reactions.
The model file names no subsystems; reactions are grouped by the subsystem or pathway that their identifiers have in BiGG, VMH, KEGG or MetaCyc, so a group may be only a fragment of its pathway.

- H2O + ATP -> ADP + Phosphate + H+ in the cytosol. ATP phosphohydrolase (protein-secreting) (EC 3.6.1.3, 3.6.1.5, 3.6.1.8, 3.6.1.15, 3.6.3.1, 3.6.3.2, 3.6.3.3, 3.6.3.4, 3.6.3.5, 3.6.3.6, 3.6.3.7, 3.6.3.8, 3.6.3.9, 3.6.3.10, 3.6.3.11, 3.6.3.12, 3.6.3.14, 3.6.3.15, 3.6.3.16, 3.6.3.17, 3.6.3.18, 3.6.3.19, 3.6.3.20, 3.6.3.21, 3.6.3.22, 3.6.3.23, 3.6.3.24, 3.6.3.25, 3.6.3.26, 3.6.3.27, 3.6.3.28, 3.6.3.29, 3.6.3.30, 3.6.3.31, 3.6.3.32, 3.6.3.33, 3.6.3.34, 3.6.3.35, 3.6.3.36, 3.6.3.37, 3.6.3.38, 3.6.3.39, 3.6.3.40, 3.6.3.41, 3.6.3.42, 3.6.3.43, 3.6.3.44, 3.6.3.46, 3.6.3.47, 3.6.3.48, 3.6.3.49, 3.6.3.50, 3.6.3.51, 3.6.3.52, 3.6.3.53, 3.6.4.1, 3.6.4.2, 3.6.4.3, 3.6.4.4, 3.6.4.5, 3.6.4.6, 3.6.4.7, 3.6.4.8, 3.6.4.9, 3.6.4.10, 3.6.4.11, 3.6.1.-), no gene assigned.
- H2O + ATP -> PPi + AMP in the cytosol. ATP pyrophosphohydrolase (EC 3.6.1.8), no gene assigned.
- ATP -> PPi + cAMP in the cytosol. ATP pyrophosphate-lyase (cyclizing) (EC 4.6.1.1), no gene assigned.
- H2O + AppppA -> 2 ADP in the cytosol. P1,P4-Bis(5'-nucleosyl)-tetraphosphate nucleotidebisphosphohydrolase (EC 3.6.1.41), no gene assigned.
- H2O + 2 H+ + Urea -> CO2 + 2 NH3 in the cytosol. Urea amidohydrolase (EC 3.5.1.5), no gene assigned.
- ATP + CO2 + NH3 <-> ADP + H+ + Carbamoylphosphate in the cytosol. ATP:carbamate phosphotransferase (EC 2.7.2.2), no gene assigned.
- H2O + AMP -> Phosphate + H+ + Adenosine in the cytosol. Adenosine 5'-monophosphate phosphohydrolase (EC 3.1.3.5, 3.1.3.5), no gene assigned.
- ATP + Adenosine -> ADP + AMP in the cytosol. ATP:adenosine 5'-phosphotransferase (EC 2.7.1.20, 2.7.1.74), no gene assigned.
- Phosphate + H+ + Adenosine <-> Adenine + Ribose 1-phosphate in the cytosol. Adenosine:orthophosphate ribosyltransferase (EC 2.4.2.1), no gene assigned.
- PRPP + Adenine -> PPi + AMP in the cytosol. AMP:pyrophosphate phosphoribosyltransferase (EC 2.4.2.7, 2.4.2.8), no gene assigned.
- H2O + H+ + Adenine -> NH3 + HYXN in the cytosol. Adenine aminohydrolase (EC 3.5.4.2), no gene assigned.
- PRPP + HYXN -> PPi + IMP in the cytosol. IMP:pyrophosphate phosphoribosyltransferase (EC 2.4.2.8), no gene assigned.
- H2O + IMP -> Phosphate + H+ + Inosine in the cytosol. Inosine 5'-monophosphate phosphohydrolase (EC 3.1.3.5, 3.1.3.5), no gene assigned.
- Phosphate + H+ + Inosine <-> HYXN + Ribose 1-phosphate in the cytosol. inosine:orthophosphate ribosyltransferase (EC 2.4.2.1, 2.4.2.15), no gene assigned.
- H2O + NAD + HYXN <-> NADH + H+ + XAN in the cytosol. Xanthine:NAD+ oxidoreductase (EC 1.17.1.4, 1.1.1.204), no gene assigned.
- H2O + NAD + XAN -> NADH + H+ + Urate in the cytosol. xanthine:NAD+ oxidoreductase (EC 1.17.1.4, 1.1.1.204), no gene assigned.
- PRPP + XAN -> PPi + XMP in the cytosol. XMP:pyrophosphate phosphoribosyltransferase (EC 2.4.2.22, 2.4.2.8), no gene assigned.
- H2O + NAD + IMP <-> NADH + H+ + XMP in the cytosol. IMP:NAD+ oxidoreductase (EC 1.1.1.205), no gene assigned.
- ATP + NH3 + XMP <-> PPi + AMP + H+ + GMP in the cytosol. Xanthosine-5'-phosphate:ammonia ligase (AMP-forming) (EC 6.3.4.1, 6.3.5.2), no gene assigned.
- ATP + GMP <-> ADP + GDP in the cytosol. ATP:(d)GMP phosphotransferase (EC 2.7.4.8), no gene assigned.
- H2O + GMP -> Phosphate + H+ + Guanosine in the cytosol. Guanosine 5'-monophosphate phosphohydrolase (EC 3.1.3.5, 3.1.3.5), no gene assigned.
- Phosphate + H+ + Guanosine <-> Guanine + Ribose 1-phosphate in the cytosol. guanosine:orthophosphate ribosyltransferase (EC 2.4.2.1, 2.4.2.15), no gene assigned.
- PRPP + Guanine -> PPi + GMP in the cytosol. GMP:pyrophosphate phosphoribosyltransferase (EC 2.4.2.7, 2.4.2.8, 2.4.2.22), no gene assigned.
- Phosphate + H+ + Deoxyguanosine <-> Guanine + deoxyribose-1-phosphate in the cytosol. Deoxyguanosine:orthophosphate ribosyltransferase (EC 2.4.2.1, 2.4.2.4), no gene assigned.
- Phosphate + H+ + Deoxyadenosine <-> Adenine + deoxyribose-1-phosphate in the cytosol. Deoxyadenosine:orthophosphate ribosyltransferase (EC 2.4.2.1, 2.4.2.4), no gene assigned.
- Phosphate + H+ + Deoxyinosine <-> HYXN + deoxyribose-1-phosphate in the cytosol. Deoxyinosine:orthophosphate ribosyltransferase (EC 2.4.2.1, 2.4.2.4), no gene assigned.
- Phosphate + H+ + Xanthosine <-> XAN + Ribose 1-phosphate in the cytosol. Xanthosine:orthophosphate ribosyltransferase (EC 2.4.2.1), no gene assigned.
- H2O + ATP + L-Glutamine + XMP -> PPi + AMP + L-Glutamate + H+ + GMP in the cytosol. Xanthosine-5'-phosphate:L-glutamine amido-ligase (AMP-forming) (EC 6.3.5.2), no gene assigned.
- H2O + XMP -> Phosphate + H+ + Xanthosine in the cytosol. Xanthosine 5'-phosphate phosphohydrolase (EC 3.1.3.5, 3.1.3.5), no gene assigned.
- H2O + IMP <-> FAICAR in the cytosol. IMP 1,2-hydrolase (decyclizing) (EC 3.5.4.10), no gene assigned.
- GTP + L-Aspartate + IMP <-> Phosphate + GDP + 2 H+ + Adenylosuccinate in the cytosol. IMP:L-aspartate ligase (GDP-forming) (EC 6.3.4.4), no gene assigned.
- Adenylosuccinate <-> AMP + Fumarate in the cytosol. N6-(1,2-Dicarboxyethyl)AMP AMP-lyase (EC 4.3.2.2), no gene assigned.
- SAICAR <-> Fumarate + AICAR in the cytosol. 1-(5'-Phosphoribosyl)-5-amino-4-(N-succinocarboxamide)-imidazole (EC 4.3.2.2), no gene assigned.
- 10-Formyltetrahydrofolate + AICAR -> Tetrahydrofolate + FAICAR in the cytosol. 10-Formyltetrahydrofolate:5'-phosphoribosyl-5-amino-4- (EC 2.1.2.3), no gene assigned.
- ATP + GTP -> AMP + Guanosine 5'-triphosphate,3'-diphosphate in the cytosol. ATP:GTP 3'-pyrophosphotransferase (EC 2.7.6.5), no gene assigned.
- GDP + Phosphoenolpyruvate -> Pyruvate + GTP in the cytosol. GTP:pyruvate O2-phosphotransferase (EC 2.7.1.40), no gene assigned.
- GTP -> PPi + cGMP in the cytosol. GTP pyrophosphate-lyase (cyclizing) (EC 4.6.1.1, 4.6.1.2), no gene assigned.
- H2O + L-Glutamine + PRPP -> PPi + L-Glutamate + 5-Phosphoribosylamine in the cytosol. 5-Phosphoribosylamine:pyrophosphate phosphoribosyltransferase (EC 2.4.2.14), no gene assigned.
- ATP + Glycine + 5-Phosphoribosylamine -> ADP + Phosphate + H+ + GAR in the cytosol. 5-Phospho-D-ribosylamine:glycine ligase (ADP-forming) (EC 6.3.4.13), no gene assigned.
- 10-Formyltetrahydrofolate + GAR -> H+ + Tetrahydrofolate + N-Formyl-GAR in the cytosol. 10-Formyltetrahydrofolate:5'-phosphoribosylglycinamide (EC 2.1.2.2), no gene assigned.
- H2O + ATP + L-Glutamine + N-Formyl-GAR -> ADP + Phosphate + L-Glutamate + H+ + 5'-Phosphoribosylformylglycinamidine in the cytosol. 5'-Phosphoribosylformylglycinamide:L-glutamine amido-ligase (EC 6.3.5.3), no gene assigned.
- ATP + 5'-Phosphoribosylformylglycinamidine <-> ADP + Phosphate + H+ + AIR in the cytosol. 2-(Formamido)-N1-(5-phosphoribosyl)acetamidine cyclo-ligase (EC 6.3.3.1), no gene assigned.
- H2O + dGMP -> Phosphate + H+ + Deoxyguanosine in the cytosol. 2'-Deoxyguanosine 5'-monophosphate phosphohydrolase (EC 3.1.3.5, 3.1.3.5), no gene assigned.
- H+ + Deoxyguanosine + Triphosphate -> H2O + dGTP in the cytosol. dGTP triphosphohydrolase (EC 3.1.5.1), no gene assigned.
- H2O + 2',3'-Cyclic AMP -> 3'-AMP in the cytosol. 2',3'-Cyclic AMP 3'-nucleotidohydrolase (EC 3.1.4.16), no gene assigned.
- H2O + 3'-AMP -> Phosphate + H+ + Adenosine in the cytosol. 3'-Adenosine monophosphate phosphohydrolase (EC 3.1.3.6), no gene assigned.
- ATP + L-Aspartate + 5'-Phosphoribosyl-4-carboxy-5-aminoimidazole -> ADP + Phosphate + 2 H+ + SAICAR in the cytosol. 1-(5-Phosphoribosyl)-5-amino-4-carboxyimidazole:L-aspartate ligase (EC 6.3.2.6), no gene assigned.
- H2O + 2',3'-Cyclic GMP -> Gp in the cytosol. 2',3'-Cyclic GMP 3'-nucleotidohydrolase (EC 3.1.4.16), no gene assigned.
- H2O + Gp -> Phosphate + H+ + Guanosine in the cytosol. Guanosine 3'-phosphate phosphohydrolase (EC 3.1.3.6), no gene assigned.
- 5'-Phosphoribosyl-4-carboxy-5-aminoimidazole -> H+ + 5-phosphoribosyl-5-carboxyaminoimidazole in the cytosol. 5-carboxyamino-1-(5-phospho-D-ribosyl)imidazole carboxymutase (EC 5.4.99.18), no gene assigned.
- GDP + trdrd -> H2O + dGDP + trdox in the cytosol. Ribonucleotide reductase: GDP (EC 1.17.4.1), no gene assigned.
- Phosphoenolpyruvate + dGDP -> Pyruvate + dGTP in the cytosol. dATP:pyruvate O2-phosphotransferase (EC 2.7.1.40), no gene assigned.
- GTP + trdrd -> H2O + dGTP + trdox in the cytosol. Ribonucleotide reductase: GTP (EC 1.17.4.2), no gene assigned.
- H2O + 3-phosphoadenylylsulfate -> Adenosine 3-5-bisphosphate + Sulfate + H+ in the cytosol. 3'-Phosphoadenylylsulfate nucleotidohydrolase (EC 3.6.1.9, 3.6.2.2), no gene assigned.
- ATP + Sulfate + H+ -> PPi + APS in the cytosol. ATP:sulfate adenylyltransferase (EC 2.7.7.4), no gene assigned.
- ATP + APS -> ADP + 3-phosphoadenylylsulfate in the cytosol. ATP:adenylylsulfate 3'-phosphotransferase (EC 2.7.1.25), no gene assigned.

Subsystem: Purine metabolism